MapMan bin: Coenzyme metabolism > tetrapyrrol biosynthesis > 5-aminolevulinic acid formation
Species: Calamus simplicifolius
Database: MapMan bin assignment (PLAZA 5.0)
Identifier: 7.12.1
Parent bin: Coenzyme metabolism > tetrapyrrol biosynthesis
Child terms with annotated genes: Coenzyme metabolism > tetrapyrrol biosynthesis > 5-aminolevulinic acid formation > glutamyl-tRNA synthetase (GluRS) (1); Coenzyme metabolism > tetrapyrrol biosynthesis > 5-aminolevulinic acid formation > glutamyl-tRNA reductase (2); Coenzyme metabolism > tetrapyrrol biosynthesis > 5-aminolevulinic acid formation > glutamyl-tRNA reductase regulation (5); Coenzyme metabolism > tetrapyrrol biosynthesis > 5-aminolevulinic acid formation > glutamate-1-semialdehyde-2,1-aminomutase (1)

Coenzyme metabolism > tetrapyrrol biosynthesis > 5-aminolevulinic acid formation > glutamyl-tRNA synthetase (GluRS) (1):
CALSI_Maker00008553

Coenzyme metabolism > tetrapyrrol biosynthesis > 5-aminolevulinic acid formation > glutamyl-tRNA reductase (2):
CALSI_Maker00010041, CALSI_Maker00049439

Coenzyme metabolism > tetrapyrrol biosynthesis > 5-aminolevulinic acid formation > glutamyl-tRNA reductase regulation (5):
CALSI_Maker00024917 CALSI_Maker00030812 CALSI_Maker00010496 CALSI_Maker00023195 CALSI_Maker00011816

Coenzyme metabolism > tetrapyrrol biosynthesis > 5-aminolevulinic acid formation > glutamate-1-semialdehyde-2,1-aminomutase (1):
CALSI_Maker00022459
